Tetrahydrofolate interconversion in Aquibacillus halophilus

Class: One-carbon metabolism. Proteins placed by automatic annotation (unreviewed entries).

Member: glycine hydroxymethyltransferase (EC 2.1.2.1). Genes: glyA (GH741_15110, A0A6A8DJN2)
  (6R)-5,10-methylene-5,6,7,8-tetrahydrofolate + glycine + H2O = (6S)-5,6,7,8-tetrahydrofolate + L-serine [RHEA:15481]
Member: formate--tetrahydrofolate ligase (EC 6.3.4.3). Genes: fhs (GH741_16920, A0A6A8DF37)
  (6S)-5,6,7,8-tetrahydrofolate + formate + ATP = (6R)-10-formyltetrahydrofolate + ADP + phosphate [RHEA:20221]
Member: methylenetetrahydrofolate dehydrogenase (NADP(+)) (EC 1.5.1.5); methenyltetrahydrofolate cyclohydrolase (EC 3.5.4.9). Genes: folD (GH741_10805, A0A6A8DH46)
  (6R)-5,10-methylene-5,6,7,8-tetrahydrofolate + NADP(+) = (6R)-5,10-methenyltetrahydrofolate + NADPH [RHEA:22812]
  (6R)-5,10-methenyltetrahydrofolate + H2O = (6R)-10-formyltetrahydrofolate + H(+) [RHEA:23700]
